# Inositol phosphate metabolism - Gekko japonicus (Schlegel's Japanese gecko)
KEGG pathway gja00562
Organism: Gekko japonicus (Schlegel's Japanese gecko) (Eukaryotes > Animals > Reptiles > Squamata)
Genes are placed on KEGG's reference pathway by orthology. The organism may not use every step.
Class: Metabolism > Carbohydrate metabolism

Inositol phosphate metabolism, PI=> PIP2 => Ins(1,4,5)P3 => Ins(1,3,4,5)P4 (module M00130, complete in this genome)
Step 1: 1-Phosphatidyl-D-myo-inositol => 1-Phosphatidyl-1D-myo-inositol 4-phosphate. ATP + 1-Phosphatidyl-D-myo-inositol <=> ADP + 1-Phosphatidyl-1D-myo-inositol 4-phosphate (R03361, EC 2.7.1.67). Catalysed by phosphatidylinositol 4-kinase A: PI4KA (107108780); phosphatidylinositol 4-kinase type 2: PI4K2A (107114429), PI4K2B (107115137); phosphatidylinositol 4-kinase B: PI4KB (107109462).
Step 2: 1-Phosphatidyl-1D-myo-inositol 4-phosphate => 1-Phosphatidyl-D-myo-inositol 4,5-bisphosphate. ATP + 1-Phosphatidyl-1D-myo-inositol 4-phosphate <=> ADP + 1-Phosphatidyl-D-myo-inositol 4,5-bisphosphate (R03469, EC 2.7.1.68). Catalysed by 1-phosphatidylinositol-4-phosphate 5-kinase: PIP5K1B (107105814), PIP5K1C (107118282), PIP5K1A (107121582); phosphatidylinositol-4-phosphate 5-kinase-like protein 1: PIP5KL1 (107105727).
Step 3: 1-Phosphatidyl-D-myo-inositol 4,5-bisphosphate => D-myo-Inositol 1,4,5-trisphosphate. 1-Phosphatidyl-D-myo-inositol 4,5-bisphosphate + H2O <=> D-myo-Inositol 1,4,5-trisphosphate + 1,2-Diacyl-sn-glycerol (R03435, EC 3.1.4.11). Catalysed by phosphatidylinositol phospholipase C, gamma-1: PLCG1 (107109685), 107121439; phosphatidylinositol phospholipase C, delta: 107115054, PLCD4 (107116964), PLCD3 (107120612), 107121463; phosphatidylinositol phospholipase C, beta: PLCB1 (107106753), PLCB3 (107115177), PLCB2 (107119642), PLCB4 (107123894); phosphatidylinositol phospholipase C, gamma-2: PLCG2 (107105783); phosphatidylinositol phospholipase C, epsilon: PLCE1 (107106488); phosphatidylinositol phospholipase C, zeta: PLCZ1 (107109019), 107121264; phosphatidylinositol phospholipase C, eta: PLCH2 (107110189), PLCH1 (107122439).
Step 4: D-myo-Inositol 1,4,5-trisphosphate => 1D-myo-Inositol 1,3,4,5-tetrakisphosphate. ATP + D-myo-Inositol 1,4,5-trisphosphate <=> ADP + 1D-myo-Inositol 1,3,4,5-tetrakisphosphate (R03433, EC 2.7.1.127). Catalysed by 1D-myo-inositol-triphosphate 3-kinase: 107109901, 107110089, ITPKB (107118518), ITPKA (107126028).

Inositol phosphate metabolism, Ins(1,3,4,5)P4 => Ins(1,3,4)P3 => myo-inositol (module M00131, complete in this genome)
Step 1: 1D-myo-Inositol 1,3,4,5-tetrakisphosphate => 1D-myo-Inositol 1,3,4-trisphosphate. 1D-myo-Inositol 1,3,4,5-tetrakisphosphate + H2O <=> 1D-myo-Inositol 1,3,4-trisphosphate + Orthophosphate (R03430, EC 3.1.3.56). Catalysed by inositol polyphosphate 5-phosphatase INPP5A: INPP5A (107123620); inositol polyphosphate 5-phosphatase INPP5J/K: INPP5J (107116265), INPP5K (107119380).
Step 2: 1D-myo-Inositol 1,3,4-trisphosphate => D-myo-Inositol 3,4-bisphosphate. 1D-myo-Inositol 1,3,4-trisphosphate + H2O <=> D-myo-Inositol 3,4-bisphosphate + Orthophosphate (R03427, EC 3.1.3.57). Catalysed by inositol polyphosphate 1-phosphatase: INPP1 (107120900).
Step 3: D-myo-Inositol 3,4-bisphosphate => 1D-myo-Inositol 3-phosphate. D-myo-Inositol 3,4-bisphosphate + H2O <=> 1D-myo-Inositol 3-phosphate + Orthophosphate (R04372, EC 3.1.3.66). Catalysed by inositol polyphosphate-4-phosphatase: INPP4A (107110418), INPP4B (107115930).
Step 4: 1D-myo-Inositol 3-phosphate => myo-Inositol. 1D-myo-Inositol 3-phosphate + H2O <=> myo-Inositol + Orthophosphate (R01187, EC 3.1.3.25). Catalysed by myo-inositol-1(or 4)-monophosphatase: IMPA1 (107105624), IMPA2 (107113110).

Inositol phosphate metabolism, Ins(1,3,4)P3 => phytate (module M00132, complete in this genome)
Step 1: 1D-myo-Inositol 1,3,4-trisphosphate => 1D-myo-Inositol 1,3,4,6-tetrakisphosphate. ATP + 1D-myo-Inositol 1,3,4-trisphosphate <=> ADP + 1D-myo-Inositol 1,3,4,6-tetrakisphosphate (R03429, EC 2.7.1.159). Catalysed by inositol-1,3,4-trisphosphate 5/6-kinase / inositol-tetrakisphosphate 1-kinase: ITPK1 (107123858).
Step 2: 1D-myo-Inositol 1,3,4,6-tetrakisphosphate => 1D-myo-Inositol 1,3,4,5,6-pentakisphosphate. ATP + 1D-myo-Inositol 1,3,4,6-tetrakisphosphate <=> ADP + 1D-myo-Inositol 1,3,4,5,6-pentakisphosphate (R03478, EC 2.7.1.140). Catalysed by inositol-polyphosphate multikinase: IPMK (107124655).
Step 3: 1D-myo-Inositol 1,3,4,5,6-pentakisphosphate => Phytic acid. Phytic acid + ADP <=> 1D-myo-Inositol 1,3,4,5,6-pentakisphosphate + ATP (R05202, EC 2.7.1.158). Catalysed by inositol-pentakisphosphate 2-kinase: IPPK (107124131).

Further reactions
* 1-Phosphatidyl-D-myo-inositol => Inositol 1-phosphate. 1-Phosphatidyl-D-myo-inositol + H2O <=> Inositol 1-phosphate + 1,2-Diacyl-sn-glycerol (R03332, EC 3.1.4.11, 4.6.1.13). Catalysed by phosphatidylinositol phospholipase C, gamma-1: PLCG1, 107121439; 1-phosphatidylinositol phosphodiesterase: 107114885, 107114896; phosphatidylinositol phospholipase C, delta: 107115054, PLCD4, PLCD3, 107121463; phosphatidylinositol phospholipase C, beta: PLCB1, PLCB3, PLCB2, PLCB4; phosphatidylinositol phospholipase C, gamma-2: PLCG2; phosphatidylinositol phospholipase C, epsilon: PLCE1; phosphatidylinositol phospholipase C, zeta: PLCZ1, 107121264; phosphatidylinositol phospholipase C, eta: PLCH2, PLCH1.
* Inositol 1-phosphate => myo-Inositol. Inositol 1-phosphate + H2O <=> myo-Inositol + Orthophosphate (R01185, EC 3.1.3.25). Catalysed by myo-inositol-1(or 4)-monophosphatase: IMPA1, IMPA2.
* 3-Oxopropanoate => Acetyl-CoA. 3-Oxopropanoate + CoA + NAD+ <=> Acetyl-CoA + CO2 + NADH + H+ (R00705, EC 1.2.1.18, 1.2.1.27). Catalysed by malonate-semialdehyde dehydrogenase (acetylating) / methylmalonate-semialdehyde dehydrogenase: ALDH6A1 (107123172).
* 3-Oxopropanoate => Acetyl-CoA. 3-Oxopropanoate + CoA + NADP+ <=> Acetyl-CoA + CO2 + NADPH + H+ (R00706, EC 1.2.1.18). Catalysed by malonate-semialdehyde dehydrogenase (acetylating) / methylmalonate-semialdehyde dehydrogenase: ALDH6A1.
* Glycerone phosphate => D-Glyceraldehyde 3-phosphate. D-Glyceraldehyde 3-phosphate <=> Glycerone phosphate (R01015, EC 5.3.1.1). Catalysed by triosephosphate isomerase (TIM): TPI1 (107116801).
* myo-Inositol => D-Glucuronate. myo-Inositol + Oxygen <=> D-Glucuronate + H2O (R01184, EC 1.13.99.1). Catalysed by inositol oxygenase: MIOX (107107553).
* myo-Inositol => 1-Phosphatidyl-D-myo-inositol. CDP-diacylglycerol + myo-Inositol <=> CMP + 1-Phosphatidyl-D-myo-inositol (R01802, EC 2.7.8.11). Catalysed by CDP-diacylglycerol--inositol 3-phosphatidyltransferase: CDIPT (107117423).
* 1-Phosphatidyl-D-myo-inositol => 1-Phosphatidyl-1D-myo-inositol 3-phosphate. ATP + 1-Phosphatidyl-D-myo-inositol <=> ADP + 1-Phosphatidyl-1D-myo-inositol 3-phosphate (R03362, EC 2.7.1.154). Catalysed by phosphatidylinositol-4-phosphate 3-kinase: PIK3C2B (107119701), PIK3C2A (107120532).
* 1-Phosphatidyl-1D-myo-inositol 3-phosphate => 1-Phosphatidyl-D-myo-inositol. 1-Phosphatidyl-1D-myo-inositol 3-phosphate + H2O <=> 1-Phosphatidyl-D-myo-inositol + Orthophosphate (R03363, EC 3.1.3.64, 3.1.3.67). Catalysed by myotubularin: MTM1 (107112040); phosphatidylinositol-3,4,5-trisphosphate 3-phosphatase and dual-specificity protein phosphatase PTEN: PTEN (107120016), 107121111.
* Phosphatidylinositol-3,4,5-trisphosphate => 1-Phosphatidyl-D-myo-inositol 4,5-bisphosphate. Phosphatidylinositol-3,4,5-trisphosphate + H2O <=> 1-Phosphatidyl-D-myo-inositol 4,5-bisphosphate + Orthophosphate (R04513, EC 3.1.3.67). Catalysed by phosphatidylinositol-3,4,5-trisphosphate 3-phosphatase and dual-specificity protein phosphatase PTEN: PTEN, 107121111.
* 1-Phosphatidyl-D-myo-inositol 4,5-bisphosphate => 1-Phosphatidyl-1D-myo-inositol 4-phosphate. 1-Phosphatidyl-D-myo-inositol 4,5-bisphosphate + H2O <=> 1-Phosphatidyl-1D-myo-inositol 4-phosphate + Orthophosphate (R04404, EC 3.1.3.36). Catalysed by inositol polyphosphate 5-phosphatase INPP5B/F: OCRL (107106064), INPP5B (107110144); inositol polyphosphate 5-phosphatase INPP5E: INPP5E (107112993); synaptojanin: SYNJ2 (107106608), SYNJ1 (107114106).
* 1-Phosphatidyl-1D-myo-inositol 4-phosphate => 1-Phosphatidyl-1D-myo-inositol 3,4-bisphosphate. ATP + 1-Phosphatidyl-1D-myo-inositol 4-phosphate <=> ADP + 1-Phosphatidyl-1D-myo-inositol 3,4-bisphosphate (R05795, EC 2.7.1.154). Catalysed by phosphatidylinositol-4-phosphate 3-kinase: PIK3C2B, PIK3C2A.
* 1-Phosphatidyl-1D-myo-inositol 3,4-bisphosphate => 1-Phosphatidyl-1D-myo-inositol 3-phosphate. 1-Phosphatidyl-1D-myo-inositol 3,4-bisphosphate + H2O <=> 1-Phosphatidyl-1D-myo-inositol 3-phosphate + Orthophosphate (R07299, EC 3.1.3.66). Catalysed by inositol polyphosphate-4-phosphatase: INPP4A, INPP4B.
* 1-Phosphatidyl-1D-myo-inositol 3-phosphate => 1-Phosphatidyl-1D-myo-inositol 3,5-bisphosphate. ATP + 1-Phosphatidyl-1D-myo-inositol 3-phosphate <=> ADP + 1-Phosphatidyl-1D-myo-inositol 3,5-bisphosphate (R05802, EC 2.7.1.150). Catalysed by 1-phosphatidylinositol-3-phosphate 5-kinase: PIKFYVE (107105889).
* 1-Phosphatidyl-1D-myo-inositol 3,5-bisphosphate => 1-Phosphatidyl-1D-myo-inositol 5-phosphate. 1-Phosphatidyl-1D-myo-inositol 3,5-bisphosphate + H2O <=> 1-Phosphatidyl-1D-myo-inositol 5-phosphate + Orthophosphate (R10928, EC 3.1.3.95). Catalysed by myotubularin: MTM1; myotubularin-related protein 1/2: MTMR1 (107112098), MTMR2 (107116842); myotubularin-related protein 3/4: MTMR4 (107112431), MTMR3 (107122295); myotubularin-related protein 6/7/8: MTMR8 (107106958), MTMR7 (107108733), MTMR6 (107117269); myotubularin-related protein 14: 107111938.
* 1-Phosphatidyl-1D-myo-inositol 5-phosphate => 1-Phosphatidyl-D-myo-inositol 4,5-bisphosphate. ATP + 1-Phosphatidyl-1D-myo-inositol 5-phosphate <=> ADP + 1-Phosphatidyl-D-myo-inositol 4,5-bisphosphate (R05803, EC 2.7.1.149). Catalysed by 1-phosphatidylinositol-5-phosphate 4-kinase: PIP4K2A (107106766), PIP4K2C (107119202), PIP4K2B (107120792).
* 1-Phosphatidyl-D-myo-inositol 4,5-bisphosphate => Phosphatidylinositol-3,4,5-trisphosphate. ATP + 1-Phosphatidyl-D-myo-inositol 4,5-bisphosphate <=> ADP + Phosphatidylinositol-3,4,5-trisphosphate (R04545, EC 2.7.1.153). Catalysed by phosphatidylinositol-4,5-bisphosphate 3-kinase catalytic subunit alpha/beta/delta: PIK3CD (107107376), PIK3CB (107110507), PIK3CA (107110982), 107118085; phosphatidylinositol-4,5-bisphosphate 3-kinase catalytic subunit gamma: PIK3CG (107108982).
* Phosphatidylinositol-3,4,5-trisphosphate => 1-Phosphatidyl-1D-myo-inositol 3,4-bisphosphate. Phosphatidylinositol-3,4,5-trisphosphate + H2O <=> 1-Phosphatidyl-1D-myo-inositol 3,4-bisphosphate + Orthophosphate (R09827, EC 3.1.3.36, 3.1.3.86). Catalysed by inositol polyphosphate 5-phosphatase INPP5B/F: OCRL, INPP5B; phosphatidylinositol-3,4,5-trisphosphate 5-phosphatase 1: INPP5D (107123574); inositol polyphosphate 5-phosphatase INPP5E: INPP5E; synaptojanin: SYNJ2, SYNJ1.
* 1-Phosphatidyl-1D-myo-inositol 3,5-bisphosphate => 1-Phosphatidyl-1D-myo-inositol 3-phosphate. 1-Phosphatidyl-1D-myo-inositol 3,5-bisphosphate + H2O <=> 1-Phosphatidyl-1D-myo-inositol 3-phosphate + Orthophosphate (R12124, EC 3.1.3.-). Catalysed by phosphatidylinositol 3,5-bisphosphate 5-phosphatase: FIG4 (107124838).
* 1-Phosphatidyl-1D-myo-inositol 4-phosphate => 1-Phosphatidyl-D-myo-inositol. 1-Phosphatidyl-1D-myo-inositol 4-phosphate + H2O <=> 1-Phosphatidyl-D-myo-inositol + Orthophosphate (R11680, EC 3.1.3.-). Catalysed by phosphatidylinositol 4-phosphatase: SACM1L (107111436); phosphatidylinositol 4-phosphatase: INPP5F (107106734).
* D-myo-Inositol 1,4,5-trisphosphate => 1D-myo-Inositol 1,4-bisphosphate. D-myo-Inositol 1,4,5-trisphosphate + H2O <=> 1D-myo-Inositol 1,4-bisphosphate + Orthophosphate (R03394, EC 3.1.3.56). Catalysed by inositol polyphosphate 5-phosphatase INPP5A: INPP5A; inositol polyphosphate 5-phosphatase INPP5J/K: INPP5J, INPP5K.
* 1D-myo-Inositol 1,4-bisphosphate => myo-Inositol 4-phosphate. 1D-myo-Inositol 1,4-bisphosphate + H2O <=> myo-Inositol 4-phosphate + Orthophosphate (R03393, EC 3.1.3.57). Catalysed by inositol polyphosphate 1-phosphatase: INPP1.
* myo-Inositol 4-phosphate => myo-Inositol. myo-Inositol 4-phosphate + H2O <=> myo-Inositol + Orthophosphate (R01186, EC 3.1.3.25). Catalysed by myo-inositol-1(or 4)-monophosphatase: IMPA1, IMPA2.
* D-myo-Inositol 1,4,5-trisphosphate => 1D-myo-Inositol 1,4,5,6-tetrakisphosphate. ATP + D-myo-Inositol 1,4,5-trisphosphate <=> ADP + 1D-myo-Inositol 1,4,5,6-tetrakisphosphate (R05800, EC 2.7.1.151). Catalysed by inositol-polyphosphate multikinase: IPMK.
* 1D-myo-Inositol 1,4,5,6-tetrakisphosphate => 1D-myo-Inositol 1,3,4,5,6-pentakisphosphate. ATP + 1D-myo-Inositol 1,4,5,6-tetrakisphosphate <=> ADP + 1D-myo-Inositol 1,3,4,5,6-pentakisphosphate (R05801, EC 2.7.1.151). Catalysed by inositol-polyphosphate multikinase: IPMK.
* 1D-myo-Inositol 1,3,4,5-tetrakisphosphate => D-myo-Inositol 1,4,5-trisphosphate. 1D-myo-Inositol 1,3,4,5-tetrakisphosphate + H2O <=> D-myo-Inositol 1,4,5-trisphosphate + Orthophosphate (R03434, EC 3.1.3.62). Catalysed by multiple inositol-polyphosphate phosphatase / 2,3-bisphosphoglycerate 3-phosphatase: MINPP1 (107120017).
* 1D-myo-Inositol 1,3,4-trisphosphate => 1D-myo-Inositol 1,3,4,5-tetrakisphosphate. ATP + 1D-myo-Inositol 1,3,4-trisphosphate <=> ADP + 1D-myo-Inositol 1,3,4,5-tetrakisphosphate (R03428, EC 2.7.1.159). Catalysed by inositol-1,3,4-trisphosphate 5/6-kinase / inositol-tetrakisphosphate 1-kinase: ITPK1.
* Phytic acid => 1-Diphosinositol pentakisphosphate. ATP + Phytic acid <=> ADP + 1-Diphosinositol pentakisphosphate (R05799, EC 2.7.4.24). Catalysed by inositol-hexakisphosphate/diphosphoinositol-pentakisphosphate 1-kinase: PPIP5K1 (107109714), PPIP5K2 (107121203).
* 1-Diphosinositol pentakisphosphate => 1D-myo-Inositol 1,5-bis(diphosphate) 2,3,4,6-tetrakisphosphate. ATP + 1-Diphosinositol pentakisphosphate <=> ADP + 1D-myo-Inositol 1,5-bis(diphosphate) 2,3,4,6-tetrakisphosphate (R10548, EC 2.7.4.21). Catalysed by inositol-hexakisphosphate 5-kinase: IP6K1 (107107138), IP6K3 (107117498), IP6K2 (107124496).
* Phytic acid => 5-PP-InsP5. ATP + Phytic acid <=> ADP + 5-PP-InsP5 (R09087, EC 2.7.4.21). Catalysed by inositol-hexakisphosphate 5-kinase: IP6K1, IP6K3, IP6K2.
* 5-PP-InsP5 => 1D-myo-Inositol 1,5-bis(diphosphate) 2,3,4,6-tetrakisphosphate. ATP + 5-PP-InsP5 <=> ADP + 1D-myo-Inositol 1,5-bis(diphosphate) 2,3,4,6-tetrakisphosphate (R08964, EC 2.7.4.24). Catalysed by inositol-hexakisphosphate/diphosphoinositol-pentakisphosphate 1-kinase: PPIP5K1, PPIP5K2.
* D-myo-Inositol 1,3-bisphosphate => Inositol 1-phosphate. D-myo-Inositol 1,3-bisphosphate + H2O <=> Inositol 1-phosphate + Orthophosphate (R03330, EC 3.1.3.64). Catalysed by myotubularin: MTM1.
* 1D-myo-Inositol 3,4,5,6-tetrakisphosphate <=> 1D-myo-Inositol 1,3,4,5,6-pentakisphosphate. ATP + 1D-myo-Inositol 3,4,5,6-tetrakisphosphate <=> ADP + 1D-myo-Inositol 1,3,4,5,6-pentakisphosphate (R03479, EC 2.7.1.134). Catalysed by inositol-1,3,4-trisphosphate 5/6-kinase / inositol-tetrakisphosphate 1-kinase: ITPK1.
* D-Glucose 6-phosphate <=> 1D-myo-Inositol 3-phosphate (R07324, EC 5.5.1.4). Catalysed by myo-inositol-1-phosphate synthase: ISYNA1 (107126230).

Modules complete in this genome
* Inositol phosphate metabolism, PI=> PIP2 => Ins(1,4,5)P3 => Ins(1,3,4,5)P4 (M00130)
* Inositol phosphate metabolism, Ins(1,3,4,5)P4 => Ins(1,3,4)P3 => myo-inositol (M00131)
* Inositol phosphate metabolism, Ins(1,3,4)P3 => phytate (M00132)
